18 > 4 > 1 > 1
Solanum tuberosum, MapMan bin assignment (Mercator4 v7, UniTato)

Identifier: 18.4.1.1
Parent bin: Protein modification > phosphorylation > TKL protein kinase activities

Genes assigned to this bin (5):
Soltu.DM.02G030500, Soltu.DM.05G010490, Soltu.DM.07G025310, Soltu.DM.09G006540, Soltu.DM.09G017920
